A KEGG organism pathway
Organism: Neomonachus schauinslandi (Hawaiian monk seal) (Eukaryotes > Animals > Mammals > Carnivora)
Derived from the reference map by orthology, which does not show that the pathway is active here.

Interactions and regulation (reference wiring, genes placed by orthology):
- CDH1/110593709 [CDH1] activates CTNNB1.
- CTNNB1 is linked to CTNNA2/CTNNA3/CTNNA1 and ARHGAP10 (relation type not given).
- ARHGAP10 activates ACTB/ACTG1.
- CBL ubiquitinates MET.
- MET phosphorylates GAB1.
- GAB1 activates PIK3R2 group (PIK3R2, PIK3R1, PIK3CB, PIK3CD, PIK3CA, 110575009 [PIK3R1_2_3]) and CRKL/CRK.
- PIK3R2 group activates CDC42/110577050 [CDC42]/123325993 [CDC42].
- CDC42/110577050 [CDC42]/123325993 [CDC42] activates WASL.
- WASL activates ACTR2 group (ACTR2, ACTR3B, ACTR3, ARPC5, ARPC5L, ARPC4, ARPC3, ARPC1B, ARPC1A, ARPC2, 110572573 [ARPC3], 110577769 [ARPC3], 110577998 [ARPC3], 110580098 [ARPC3], 110583027 [ARPC3], 110584951 [ARPC3], 110585751 [ARPC3], 110590018 [ARPC3], 110571914 [ARPC2]).
- ACTR2 group activates ACTB/ACTG1.
- CRKL/CRK activates DOCK1.
- DOCK1 activates RAC1/110572663 [RAC1].
- RAC1/110572663 [RAC1] activates WASF1/WASF2.
- WASF1/WASF2 activates ACTR2 group.
- SRC activates CTTN/HCLS1 and PTK2.
- CTTN/HCLS1 activates DNM3/DNM1/DNM2.
- PTK2 activates BCAR1.
- BCAR1 phosphorylates PXN.
- PXN activates ACTB/ACTG1.
- FN1 activates ITGA5/ITGB1.
- ITGA5/ITGB1 activates ILK.
- ILK phosphorylates PXN.
- ARHGEF26 activates RHOG/110572224 [RHOG].
- RHOG/110572224 [RHOG] activates ELMO1/ELMO2/ELMO3.
- ELMO1/ELMO2/ELMO3 activates DOCK1.
- RHOA/110571294 [RHOA] activates ACTB/ACTG1.
- VCL activates ACTB/ACTG1.

Genes:
- PIK3CB (110570825): phosphatidylinositol 4,5-bisphosphate 3-kinase catalytic subunit beta isoform [K00922; EC 2.7.1.153]
- PIK3CD (110575119): phosphatidylinositol 4,5-bisphosphate 3-kinase catalytic subunit delta isoform isoform X1 [K00922; EC 2.7.1.153]
- PIK3CA (110582352): phosphatidylinositol 4,5-bisphosphate 3-kinase catalytic subunit alpha isoform [K00922; EC 2.7.1.153]
- DNM3 (110574014): dynamin-3 isoform X1 [K01528; EC 3.6.5.5]
- DNM1 (110581796): LOW QUALITY PROTEIN: dynamin-1 [K01528; EC 3.6.5.5]
- CTNNB1 (110569652): catenin beta-1 [K02105]
- PIK3R2 (110574558): phosphatidylinositol 3-kinase regulatory subunit beta isoform X1 [K02649]
- 110575009: phosphoinositide-3-kinase regulatory subunit alpha/beta/delta [K02649]
- PIK3R1 (110591287): phosphatidylinositol 3-kinase regulatory subunit alpha isoform X1 [K02649]
- RAC1 (110571993): ras-related C3 botulinum toxin substrate 1 isoform X1 [K04392]
- 110572663: LOW QUALITY PROTEIN: ras-related C3 botulinum toxin substrate 1-like [K04392]
- CDC42 (110575167): cell division control protein 42 homolog isoform X1 [K04393]
- 110577050: cell division control protein 42 homolog [K04393]
- 123325993: cell division control protein 42 homolog [K04393]
- CRKL (110578344): crk-like protein isoform X1 [K04438]
- CRK (110592943): adapter molecule crk isoform X1 [K04438]
- 110571294: LOW QUALITY PROTEIN: transforming protein RhoA-like [K04513]
- RHOA (110577553): transforming protein RhoA [K04513]
- CLTA (110581315): clathrin light chain A isoform X5 [K04644]
- CLTB (110590486): clathrin light chain B [K04645]
- CLTCL1 (110581130): clathrin heavy chain 2 [K04646]
- CLTC (110593086): clathrin heavy chain 1 isoform X1 [K04646]
- CBL (110586163): E3 ubiquitin-protein ligase CBL [K04707; EC 2.3.2.27]
- MET (110588887): hepatocyte growth factor receptor [K05099; EC 2.7.10.1]
- 110593709: LOW QUALITY PROTEIN: cadherin-1-like [K05689]
- CDH1 (110594235): LOW QUALITY PROTEIN: cadherin-1 [K05689]
- CTNNA2 (110588881): catenin alpha-2 isoform X1 [K05691]
- CTNNA3 (110589597): catenin alpha-3 [K05691]
- CTNNA1 (110590992): catenin alpha-1 [K05691]
- ACTB (110572001): actin, cytoplasmic 1 [K05692]
- ACTG1 (110572558): actin, cytoplasmic 2 [K05692]
- VCL (110589609): vinculin isoform X2 [K05700]
- SRC (110579592): proto-oncogene tyrosine-protein kinase Src [K05704; EC 2.7.10.2]
- FN1 (110592312): fibronectin isoform X1 [K05717]
- ITGB1 (110576795): integrin beta-1 isoform X2 [K05719]
- PTK2 (110579255): focal adhesion kinase 1 isoform X6 [K05725; EC 2.7.10.2]
- BCAR1 (110591950): breast cancer anti-estrogen resistance protein 1 [K05726]
- WASF2 (110575196): wiskott-Aldrich syndrome protein family member 2 [K05748]
- WASF1 (110583066): wiskott-Aldrich syndrome protein family member 1 isoform X1 [K05753]
- ARPC5 (110573958): actin-related protein 2/3 complex subunit 5 isoform X1 [K05754]
- ARPC5L (110581890): actin-related protein 2/3 complex subunit 5-like protein isoform X2 [K05754]
- ARPC4 (110585105): actin-related protein 2/3 complex subunit 4 [K05755]
- 110572573: actin-related protein 2/3 complex subunit 3-like [K05756]
- 110577769: actin-related protein 2/3 complex subunit 3 [K05756]
- 110577998: actin-related protein 2/3 complex subunit 3-like [K05756]
- 110580098: actin-related protein 2/3 complex subunit 3-like [K05756]
- 110583027: actin-related protein 2/3 complex subunit 3-like [K05756]
- 110584951: actin-related protein 2/3 complex subunit 3-like [K05756]
- 110585751: actin-related protein 2/3 complex subunit 3-like [K05756]
- ARPC3 (110588290): actin-related protein 2/3 complex subunit 3 isoform X2 [K05756]
- 110590018: actin-related protein 2/3 complex subunit 3-like [K05756]
- ARPC1B (110571859): actin-related protein 2/3 complex subunit 1B [K05757]
- ARPC1A (110571984): actin-related protein 2/3 complex subunit 1A isoform X2 [K05757]
- 110571914: LOW QUALITY PROTEIN: actin-related protein 2/3 complex subunit 2-like [K05758]
- ARPC2 (110591823): actin-related protein 2/3 complex subunit 2 [K05758]
- PXN (110592586): paxillin isoform X1 [K05760]
- CTTN (110576394): src substrate cortactin isoform X1 [K06106]
- HCLS1 (110582428): hematopoietic lineage cell-specific protein [K06106]
- ILK (110576525): integrin-linked protein kinase isoform X1 [K06272; EC 2.7.11.1]
- CAV1 (110588982): caveolin-1 isoform X1 [K06278]
- SHC1 (110573574): SHC-transforming protein 1 isoform X1 [K06279]
- ITGA5 (110577463): integrin alpha-5 [K06484]
- 110572224: rho-related GTP-binding protein RhoG-like [K07863]
- RHOG (110593376): rho-related GTP-binding protein RhoG [K07863]
- GAB1 (110571268): GRB2-associated-binding protein 1 isoform X1 [K09593]
- ELMO1 (110589050): engulfment and cell motility protein 1 isoform X2 [K12366]
- CAV2 (110588903): caveolin-2 isoform X1 [K12958]
- CAV3 (110584860): caveolin-3 [K12959]
- DOCK1 (110592745): dedicator of cytokinesis protein 1 [K13708]
- MAD2L2 (110574666): mitotic spindle assembly checkpoint protein MAD2B [K13728]
- ARHGAP10 (110588447): Rho GTPase-activating protein 10 [K13736]
- SEPTIN1 (110589788): septin-1 [K13737]
- CD2AP (110582196): CD2-associated protein [K13738]
- ARHGEF26 (110576730): Rho guanine nucleotide exchange factor 26 [K13744]
- SEPTIN9 (110572579): septin-9 isoform X1 [K16938]
- SEPTIN3 (110578236): neuronal-specific septin-3 isoform X1 [K16938]
- SEPTIN12 (110587822): septin-12 [K16938]
- SEPTIN6 (110576970): septin-6 isoform X1 [K16939]
- SEPTIN8 (110591267): septin-8 isoform X1 [K16939]
- SEPTIN11 (110591339): septin-11 [K16939]
- SEPTIN2 (110570952): septin-2 [K16942]
- 110584165: septin-2-like [K16942]
- ACTR2 (110588691): actin-related protein 2 isoform X1 [K17260]
- SHC2 (110594105): SHC-transforming protein 2 [K17447]
- SHC3 (110584374): SHC-transforming protein 3 [K17448]
- SHC4 (110584023): SHC-transforming protein 4 [K17449]
- ACTR3B (110582757): actin-related protein 3B isoform X1 [K18584]
- ACTR3 (110585789): actin-related protein 3 [K18584]
- ELMO2 (110579610): engulfment and cell motility protein 2 isoform X1 [K18985]
- ELMO3 (110592707): engulfment and cell motility protein 3 [K19241]
- DNM2 (110593668): dynamin 2 [K23484; EC 3.6.5.5]
- WASL (110588896): LOW QUALITY PROTEIN: neural Wiskott-Aldrich syndrome protein [K23612]

The pathway described above: Bacterial invasion of epithelial cells - Neomonachus schauinslandi (Hawaiian monk seal)
KEGG pathway nsu05100
Class: Human Diseases > Infectious disease: bacterial

Many pathogenic bacteria can invade phagocytic and non-phagocytic cells and colonize them intracellularly, then become disseminated to other cells. Invasive bacteria induce their own uptake by non-phagocytic host cells (e.g. epithelial cells) using two mechanisms referred to as zipper model and trigger model. Listeria, Staphylococcus, Streptococcus, and Yersinia are examples of bacteria that enter using the zipper model. These bacteria express proteins on their surfaces that interact with cellular receptors, initiating signalling cascades that result in close apposition of the cellular membrane around the entering bacteria. Shigella and Salmonella are the examples of bacteria entering cells using the trigger model. These bacteria use type III secretion systems to inject protein effectors that interact with the actin cytoskeleton.
